Organism: Panthera tigris altaica. Proteins placed by automatic annotation (unreviewed entries).

Member: phosphoenolpyruvate carboxykinase (GTP) (EC 4.1.1.32). Genes: ENSPTIG00000012521.1 (A0A8C9JUJ2)
  oxaloacetate + GTP = phosphoenolpyruvate + GDP + CO2 [RHEA:10388]
  L-seryl-[protein] + GTP = O-phospho-L-seryl-[protein] + GDP + H(+) [RHEA:64020]
Member: fructose-bisphosphatase (EC 3.1.3.11). Genes: ENSPTIG00000006777.1 (A0A8C9J7T3), ENSPTIG00000006636.1 (A0A8C9M2P7)
  beta-D-fructose 1,6-bisphosphate + H2O = beta-D-fructose 6-phosphate + phosphate [RHEA:11064]
Member: glucose-6-phosphatase (EC 3.1.3.9). Genes: ENSPTIG00000012928.1 (A0A8C9JV34), ENSPTIG00000017314.1 (A0A8C9KKZ9)
  D-glucose 6-phosphate + H2O = D-glucose + phosphate [RHEA:16689]
Member: triose-phosphate isomerase (EC 5.3.1.1); methylglyoxal synthase (EC 4.2.3.3). Genes: TPI1 (A0A8C9KUR0)
  D-glyceraldehyde 3-phosphate = dihydroxyacetone phosphate [RHEA:18585]
  dihydroxyacetone phosphate = methylglyoxal + phosphate [RHEA:17937]
Member: pyruvate carboxylase (EC 6.4.1.1). Genes: ENSPTIG00000003269.1 (A0A8C9J9Q9)
  hydrogencarbonate + pyruvate + ATP = oxaloacetate + ADP + phosphate + H(+) [RHEA:20844]
Other members. Genes: ENSPTIG00000012868.1 (A0A8C9JS59), ENSPTIG00000021982.1 (A0A8C9KN06)

Pathway: gluconeogenesis (carbohydrate biosynthesis) in Panthera tigris altaica.
